Organism: Glycine max
Source: SoyCyc table of 20230103 (computationally predicted pathway/genome database)

Steps:
1. UDP-N-acetyl-α-D-glucosamine + a (3R)-3-hydroxytetradecanoyl-[acp] => UDP-3-O-[(3R)-3-hydroxymyristoyl]-N-acetyl-α-D-glucosamine + a soluble [acyl-carrier protein] (EC 2.3.1.129)
   enzyme: UDP-N-acetylglucosamine acyltransferase, encoded by Glyma.01G003200, Glyma.07G128800
2. UDP-3-O-[(3R)-3-hydroxymyristoyl]-N-acetyl-α-D-glucosamine + H2O => UDP-3-O-[(3R)-3-hydroxymyristoyl]-α-D-glucosamine + acetate (EC 3.5.1.108)
   enzyme: UDP-3-O-acyl-N-acetylglucosamine deacetylase, encoded by Glyma.02G085100
3. a (3R)-3-hydroxytetradecanoyl-[acp] + UDP-3-O-[(3R)-3-hydroxymyristoyl]-α-D-glucosamine => UDP-2-N,3-O-bis[(3R)-3-hydroxytetradecanoyl]-α-D-glucosamine + a soluble [acyl-carrier protein] + H+ (EC 2.3.1.191)
   enzyme: UDP-3-O-(3-hydroxymyristoyl)glucosamine N-acyltransferase, encoded by Glyma.01G240700, Glyma.11G002900
4. H2O + UDP-2-N,3-O-bis[(3R)-3-hydroxytetradecanoyl]-α-D-glucosamine => 2 H+ + lipid X (E. coli) + UMP (EC 3.6.1.54)
   no enzyme is linked to this step in the database
5. lipid X (E. coli) + UDP-2-N,3-O-bis[(3R)-3-hydroxytetradecanoyl]-α-D-glucosamine => lipid A disaccharide (E. coli) + UDP + H+ (EC 2.4.1.182)
   enzyme: lipid A disaccharide synthase, encoded by Glyma.02G100600
6. lipid A disaccharide (E. coli) + ATP => lipid IVA (E. coli) + ADP + H+ (EC 2.7.1.130)
   enzyme: tetraacyldisaccharide 4'-kinase, encoded by Glyma.08G318300, Glyma.18G095300

Genes (8): Glyma.01G003200, Glyma.07G128800, Glyma.02G085100, Glyma.01G240700, Glyma.11G002900, Glyma.02G100600, Glyma.08G318300, Glyma.18G095300

Pathway name: lipid IVA biosynthesis

Identifier: NAGLIPASYN-PWY
Synonyms: lipid-A-precursor biosynthesis (E. coli)
Pathway class: Lipid IVA Biosynthesis
Linked pathways: UDP-N-acetyl-α-D-glucosamine -> UDP-N-acetyl-D-glucosamine biosynthesis I; lipid IVA (E. coli) -> Kdo transfer to lipid IVA I; a (3R)-3-hydroxytetradecanoyl-[acp] -> palmitate biosynthesis II (bacteria and plants)
Evidence in the reference record: experimental

Summary (from the reference record of this pathway):
Lipid A is a major cell envelop component of Gram-negative bacteria. There is no evidence of existence of lipid A in plants. However many gene homologous of the pathway have been identified from the Arabidopsis genome. It suggests that plants may use a similar pathway in synthesizing structural-similar compounds.
